MapMan bin: Lipid metabolism > sphingolipid biosynthesis > ceramide glucosyltransferase (GCS)
Species: Oryza sativa ssp. indica
Database: MapMan bin assignment (PLAZA 5.0)
Identifier: 5.4.12
Parent bin: Lipid metabolism > sphingolipid biosynthesis

Genes assigned to this bin (1):
- OsR498G0102539200.01
